Organism: Paenibacillus psychroresistens. Proteins placed by automatic annotation (unreviewed entries).

Sub-pathway: sirohydrochlorin from precorrin-2
Step 1 of 1: precorrin-2 dehydrogenase (EC 1.3.1.76). Genes: EHS13_10960 (A0A6B8RHH8)
  precorrin-2 + NAD(+) = sirohydrochlorin + NADH + 2 H(+) [RHEA:15613]

Pathway: siroheme biosynthesis (porphyrin-containing compound metabolism) in Paenibacillus psychroresistens.
